KBase model GCF_000389965.1: Tryptophan metabolism
Organism: Actinoplanes sp. N902-109
7 reactions and 8 genes.
The model file names no subsystems; reactions are grouped by the subsystem or pathway that their identifiers have in BiGG, VMH, KEGG or MetaCyc, so a group may be only a fragment of its pathway.

- L-Tryptophan + H+ -> CO2 + Tryptamine in the cytosol. L-Tryptophan decarboxy-lyase (EC 4.1.1.105, 4.1.1.28), encoded by L083_RS16475.
- H+ + Indolepyruvate -> CO2 + Indoleacetaldehyde in the cytosol. 3-(indol-3-yl)pyruvate carboxy-lyase [(2-indol-3-yl)acetaldehyde-forming] (EC 4.1.1.43, 4.1.1.74), encoded by L083_RS16475.
- H2O + Indole-3-acetamide -> NH3 + Indoleacetate in the cytosol. Indole-3-acetamide amidohydrolase (EC 3.5.1.4), encoded by L083_RS27500 and L083_RS25690 and L083_RS27505.
- O2 + L-Tryptophan -> N-Formylkynurenine in the cytosol. L-tryptophan:oxygen 2,3-oxidoreductase (decyclizing) (EC 1.13.11.11, 1.13.11.52), encoded by L083_RS37625.
- H2O + N-Formylkynurenine <-> Formate + H+ + L-Kynurenine in the cytosol. N-Formyl-L-kynurenine amidohydrolase (EC 3.5.1.9), encoded by L083_RS03200.
- NADPH + O2 + H+ + L-Kynurenine -> H2O + NADP + 3-Hydroxy-L-kynurenine in the cytosol. L-Kynurenine,NADPH:oxygen oxidoreductase (3-hydroxylating) (EC 1.14.13.9), encoded by L083_RS25330.
- H2O + 3-Hydroxy-L-kynurenine -> L-Alanine + H+ + 3-Hydroxyanthranilate in the cytosol. 3-Hydroxy-L-kynurenine hydrolase (EC 3.7.1.3), encoded by L083_RS31045.

Genes: L083_RS31045, L083_RS25330, L083_RS16475, L083_RS03200, L083_RS27500, L083_RS25690, L083_RS27505, L083_RS37625